Carbohydrate-active enzymes of one genome, by CAZy family (locus or protein name [GenBank protein]).
Glycoside Hydrolases (GH) in 49 proteins; GlycosylTransferases (GT) in 72 proteins; Polysaccharide Lyases (PL) in 2 proteins; Carbohydrate Esterases (CE) in 10 proteins; Carbohydrate-Binding Modules (CBM) in 6 proteins

GH1 (2): R3F74_04080 [WRJ75159.1]; R3F74_12850 [WRJ76794.1]
GH3 (2): R3F74_05085 [WRJ75345.1]; R3F74_20805 (NagZ) [WRJ78264.1]
GH5 (1): R3F74_28510 [WRJ71293.1]
GH10 (1): R3F74_36190 [WRJ72708.1]
GH12 (3): R3F74_39210 [WRJ73208.1]; R3F74_37480 [WRJ72930.1]; R3F74_22850 [WRJ78644.1]
GH13 (4): R3F74_09400 (TreS) [WRJ76149.1]; R3F74_09405 [WRJ76150.1]; R3F74_09380 (TreY) [WRJ76145.1]; R3F74_01415 [WRJ74660.1]
GH15 (2): R3F74_09415 [WRJ76152.1]; R3F74_44030 [WRJ74074.1]
GH16 (1): R3F74_04075 [WRJ75158.1]
GH17 (1): R3F74_21355 [WRJ78367.1]
GH17+GT2 (1): R3F74_21345 [WRJ78365.1]
GH23 (8): R3F74_42935 [WRJ73867.1]; R3F74_13530 [WRJ76917.1]; R3F74_31720 [WRJ71898.1]; R3F74_09995 [WRJ76265.1]; R3F74_20700 [WRJ78245.1]; R3F74_18825 [WRJ77897.1]; R3F74_19200 [WRJ77967.1]; R3F74_17525 [WRJ77655.1]
GH28 (1): R3F74_37330 [WRJ72908.1]
GH33 (1): R3F74_31805 [WRJ71913.1]
GH39 (1): R3F74_35375 [WRJ72553.1]
GH77 (1): R3F74_09410 (MalQ) [WRJ76151.1]
GH79 (1): R3F74_09175 [WRJ76105.1]
GH88 (1): R3F74_38015 [WRJ73017.1]
GH102 (1): R3F74_00035 [WRJ74397.1]
GH103 (7): R3F74_09820 [WRJ76230.1]; R3F74_39835 [WRJ73312.1]; R3F74_35010 [WRJ72485.1]; R3F74_26345 [WRJ70882.1]; R3F74_06510 [WRJ75617.1]; R3F74_23620 [WRJ70365.1]; R3F74_20990 [WRJ78297.1]
GH130 (1): R3F74_08185 [WRJ75932.1]
GH172 (1): R3F74_26365 [WRJ70886.1]
GH176 (1): R3F74_31450 [WRJ71850.1]
GH186 (1): R3F74_16200 [WRJ78851.1]
GHnc (2): R3F74_08845 [WRJ76048.1]; R3F74_08010 [WRJ75899.1]
GT1 (3): R3F74_34050 [WRJ72310.1]; R3F74_31885 [WRJ71928.1]; R3F74_28920 (fragment) [WRJ71375.1]
GT2 (16): R3F74_13880 [WRJ76979.1]; R3F74_05525 [WRJ75429.1]; R3F74_01820 [WRJ74738.1]; R3F74_34930 [WRJ72470.1]; R3F74_37215 (NodC) [WRJ72887.1]; R3F74_05295 [WRJ75387.1]; R3F74_28040 [WRJ71204.1]; R3F74_01840 [WRJ74742.1]; R3F74_32005 [WRJ71950.1]; R3F74_21970 [WRJ78480.1]; R3F74_15200 [WRJ77228.1]; R3F74_23180 [WRJ78702.1]; R3F74_05300 [WRJ78748.1]; R3F74_35000 [WRJ79000.1]; R3F74_16845 [WRJ77527.1]; R3F74_16205 (MdoH) [WRJ77413.1]
GT4 (26): R3F74_28110 [WRJ71218.1]; R3F74_14190 [WRJ77039.1]; R3F74_11160 [WRJ76484.1]; R3F74_35395 [WRJ72557.1]; R3F74_08180 [WRJ75931.1]; R3F74_13945 [WRJ76992.1]; R3F74_13840 [WRJ76972.1]; R3F74_10085 [WRJ76283.1]; R3F74_35355 [WRJ72549.1]; R3F74_28535 [WRJ71298.1]; R3F74_35380 [WRJ72554.1]; R3F74_35350 [WRJ72548.1]; R3F74_23970 [WRJ70432.1]; R3F74_13915 [WRJ76986.1]; R3F74_23960 [WRJ70430.1]; R3F74_35385 [WRJ72555.1]; R3F74_31460 [WRJ71852.1]; R3F74_33310 [WRJ72183.1]; R3F74_22835 [WRJ78641.1]; R3F74_14225 [WRJ78833.1]; R3F74_16555 [WRJ77474.1]; R3F74_22840 (fragment) [WRJ78642.1]; R3F74_19570 [WRJ78038.1]; R3F74_22960 [WRJ78664.1]; R3F74_14350 [WRJ77069.1]; R3F74_16360 [WRJ77443.1]
GT5 (2): R3F74_11060 (GlgA) [WRJ76465.1]; R3F74_31330 (GlgA) [WRJ71828.1]
GT9 (1): R3F74_14200 (WaaF) [WRJ77041.1]
GT19 (1): R3F74_20305 (LpxB) [WRJ78171.1]
GT20 (2): R3F74_08370 [WRJ75964.1]; R3F74_44110 [WRJ74086.1]
GT23 (1): R3F74_37185 [WRJ72882.1]
GT26 (2): R3F74_05280 [WRJ75384.1]; R3F74_22830 [WRJ78640.1]
GT28 (1): R3F74_10260 (MurG) [WRJ76315.1]
GT30 (1): R3F74_05595 [WRJ75443.1]
GT32 (1): R3F74_45020 [WRJ74258.1]
GT35 (1): R3F74_41700 [WRJ73667.1]
GT39 (1): R3F74_35175 [WRJ72516.1]
GT51 (5): R3F74_29675 [WRJ71511.1]; R3F74_24010 [WRJ70440.1]; R3F74_01465 [WRJ74668.1]; R3F74_01655 (MtgA) [WRJ74705.1]; R3F74_23195 (PbpC) [WRJ78705.1]
GT119 (1): R3F74_10255 (FtsW) [WRJ76314.1]
GT121 (4): R3F74_23975 [WRJ70433.1]; R3F74_10170 [WRJ76298.1]; R3F74_14215 [WRJ78832.1]; R3F74_22810 [WRJ78636.1]
GTnc (2): R3F74_34635 [WRJ72414.1]; R3F74_29865 (fragment) [WRJ71548.1]
PL12 (2): R3F74_13940 [WRJ76991.1]; R3F74_13925 [WRJ76988.1]
CE4 (7): R3F74_42865 (fragment) [WRJ73855.1]; R3F74_45350 [WRJ74321.1]; R3F74_12940 (PuuE) [WRJ76812.1]; R3F74_24725 [WRJ70572.1]; R3F74_37220 (NodB) [WRJ72888.1]; R3F74_18655 [WRJ77865.1]; R3F74_18660 [WRJ77866.1]
CE8 (1): R3F74_37325 [WRJ72907.1]
CE9 (1): R3F74_11385 [WRJ76527.1]
CE11 (1): R3F74_10295 (LpxC) [WRJ76322.1]
CBM48+GH13 (3): R3F74_09390 (GlgX) [WRJ76147.1]; R3F74_09385 (TreZ) [WRJ76146.1]; R3F74_09395 (GlgB) [WRJ76148.1]
CBM50 (1): R3F74_44275 [WRJ74116.1]
CBM50+CBM50 (1): R3F74_20860 [WRJ78275.1]
CBMnc (1): R3F74_05390 [WRJ75403.1]

This is Bradyrhizobium japonicum CNPSo 24.